Organism: Eucalyptus grandis
Source: MapMan bin assignment (PLAZA 5.0)

Genes assigned to this bin (3):
- LOC104414944 (uncharacterized protein At4g15545)
- LOC104425314 (uncharacterized protein At4g15545)
- LOC104451002 (uncharacterized protein At4g15545)

MapMan bin: Cell cycle organisation > cytokinesis > endoplasmic reticulum (ER) reorganisation > ER body formation factor (NAIP)
Identifier: 13.4.5.4
Parent bin: Cell cycle organisation > cytokinesis > endoplasmic reticulum (ER) reorganisation
